Protein biosynthesis > ribosome biogenesis > small ribosomal subunit (SSU) > SSU processome > pre-40S ribosomal subunit nuclear assembly > assembly factor (Sof1)
Brassica napus, MapMan bin assignment (PLAZA 5.0)

Identifier: 17.1.3.2.1.7
Parent bin: Protein biosynthesis > ribosome biogenesis > small ribosomal subunit (SSU) > SSU processome > pre-40S ribosomal subunit nuclear assembly

Genes assigned to this bin (2):
- C07p56220
- A03p58100
